Organism: Oryza nivara

Inferred computationally, by protein orthology, from the curated rice pathway; names of forms and residue numbers follow that pathway's proteins.

Steps in order:

(1) Conversion of L-Val to KIV
Inputs: 2OG + L-Val
Outputs: KIV + L-Glu
Location: mitochondrial matrix
Catalysed by: ONIVA02G39150, branched-chain-amino-acid:2-oxoglutarate transaminase activity (EC 2.6.1.42)
Where:
  2OG = 2-oxoglutarate(2-)
  L-Val = L-valine zwitterion
  KIV = 3-methyl-2-oxobutanoate
  L-Glu = L-glutamate(1-)
Followed by: step 2

(2) Conversion of KIV to ISB-CoA
Inputs: CoA-SH + KIV + NAD+
Outputs: CO2 + ISB-CoA + NADH
Location: mitochondrial matrix
Catalysed by: 2-oxoisovalerate dehydrogenase, obsolete branched-chain alpha-keto acid dehydrogenase activity (EC 1.2.1.25)
Where:
  CoA-SH = coenzyme A(4-)
  ISB-CoA = isobutyryl-CoA(4-)
  2-oxoisovalerate dehydrogenase = complex of ONIVA09G16300, ONIVA07G03120
Followed by: step 3

(3) Conversion of ISB-CoA to MACR-CoA
Inputs: FAD + ISB-CoA
Outputs: FADH2 + MACR-CoA
Location: mitochondrial matrix
Catalysed by: ONIVA10G12140, 3-methylbutanoyl-CoA dehydrogenase activity (EC 1.3.8.4)
Where:
  MACR-CoA = methacrylyl-CoA(4-)
Followed by: step 4

(4) Conversion of MACR-CoA to 3-hydroxy-isobutyryl-CoA
Inputs: H2O + MACR-CoA
Outputs: 3-hydroxy-isobutyryl-CoA
Location: mitochondrial matrix
Catalysed by: ONIVA02G28760, enoyl-CoA hydratase activity (EC 4.2.1.17)
Where:
  3-hydroxy-isobutyryl-CoA = 3-hydroxy-2-methylpropanoyl-CoA
Followed by: step 5

(5) Conversion of 3-hydroxy-isobutyryl-CoA to 3-hydroxy-isobutyrate
Inputs: H2O + 3-hydroxy-isobutyryl-CoA
Outputs: 3-hydroxy-isobutyrate + CoA-SH
Location: mitochondrial matrix
Catalysed by: ONIVA10G20550, 3-hydroxyisobutyryl-CoA hydrolase activity (EC 3.1.2.4)
Where:
  3-hydroxy-isobutyrate = 3-hydroxyisobutyric acid
Followed by: step 6

(6) Conversion of 3-hydroxy-isobutyrate to methylmalonate-semialdehyde
Inputs: 3-hydroxy-isobutyrate + NAD+
Outputs: NADH + methylmalonate-semialdehyde
Location: mitochondrial matrix
Catalysed by: ONIVA02G35470 [mitochondrial inner membrane], 3-hydroxyisobutyrate dehydrogenase activity (EC 1.1.1.31)
Where:
  methylmalonate-semialdehyde = (S)-methylmalonate semialdehyde
Followed by: step 7

(7) Conversion of methylmalonate-semialdehyde to Propionyl-CoA
Inputs: methylmalonate-semialdehyde + CoA-SH + NAD+
Outputs: PROP-CoA + CO2 + NADH
Location: mitochondrial matrix
Catalysed by: ONIVA07G04580, methylmalonate-semialdehyde dehydrogenase (acylating, NAD+) activity (EC 1.2.1.27)
Where:
  PROP-CoA = propionyl-CoA(4-)

Participating genes (8): ONIVA02G28760, ONIVA02G35470, ONIVA02G39150, ONIVA07G03120, ONIVA07G04580, ONIVA09G16300, ONIVA10G12140, ONIVA10G20550

Pathway: Valine degradation
Plant Reactome R-ONI-1119479; GO: L-valine catabolic process (GO:0006574)

Parent pathway: Amino acid catabolism